# Cell cycle organisation > cytokinesis > cell-plate formation > protein kinase (alpha-AURORA/AUR)

Organism: Dioscorea dumetorum
Source: MapMan bin assignment (PLAZA 5.0)

Genes assigned to this bin (2):
- DDU068G0006
- DDU521G0083

Identifier: 13.4.2.1
Parent bin: Cell cycle organisation > cytokinesis > cell-plate formation
